Aromatic amino acid biosynthesis in Spirosoma linguale DSM 74

Genome GCA_000024525.1 (Bacteroidota); 17 of 23 orthologous groups present.

- AroGA, 3-deoxy-D-arabino-heptulosonate 7-phosphate (DAHP) synthase (COG2876; EC 2.5.1.54): Slin_5731 (ADB41696.1, 367 aa)
  D-erythrose 4-phosphate + phosphoenolpyruvate + H2O = 7-phospho-2-dehydro-3-deoxy-D-arabino-heptonate + phosphate
- AroB, 3-dehydroquinate synthetase (COG0337; EC 4.2.3.4): Slin_0084 (ADB36157.1, 387 aa), Slin_3473 (ADB39481.1, 345 aa)
  7-phospho-2-dehydro-3-deoxy-D-arabino-heptonate = 3-dehydroquinate + phosphate
- AroQ, 3-dehydroquinate dehydratase (COG0757; EC 4.2.1.10): Slin_2435 (ADB38455.1, 142 aa)
  3-dehydroquinate = 3-dehydroshikimate + H2O
- AroE, Shikimate 5-dehydrogenase (COG0169; EC 1.1.1.25): Slin_0705 (ADB36768.1, 247 aa)
  shikimate + NADP(+) = 3-dehydroshikimate + NADPH + H(+)
- AroK, Shikimate kinase (COG0703; EC 2.7.1.71): Slin_2313 (ADB38334.1, 168 aa)
  shikimate + ATP = 3-phosphoshikimate + ADP + H(+)
- AroA, 5-enolpyruvylshikimate-3-phosphate synthase (COG0128; EC 2.5.1.19): Slin_2931 (ADB38944.1, 405 aa)
  3-phosphoshikimate + phosphoenolpyruvate = 5-O-(1-carboxyvinyl)-3-phosphoshikimate + phosphate
- AroC, Chorismate synthase (COG0082; EC 4.2.3.5): Slin_5072 (ADB41047.1, 359 aa)
  5-O-(1-carboxyvinyl)-3-phosphoshikimate = chorismate + phosphate
- PheA, Chorismate mutase (COG1605; EC 5.4.99.5): Slin_2566 (ADB38584.1, 357 aa), Slin_5731 (ADB41696.1, 367 aa)
  chorismate = prephenate
- PheA2, Prephenate dehydratase (COG0077; EC 4.2.1.51): Slin_2566 (ADB38584.1, 357 aa)
  prephenate + H(+) = 3-phenylpyruvate + CO2 + H2O
- TyrA, Prephenate dehydrogenase (COG0287; EC 1.3.1.12): Slin_6542 (ADB42499.1, 285 aa)
  prephenate + NAD(+) = 3-(4-hydroxyphenyl)pyruvate + CO2 + NADH
- TrpE, Anthranilate/para-aminobenzoate synthases component I (COG0147): Slin_3444 (ADB39452.1, 435 aa), Slin_5472 (ADB41438.1, 478 aa)
- PabA, Anthranilate/para-aminobenzoate synthase component II (glutamine amidotransferase) (COG0512): Slin_0655 (ADB36718.1, 205 aa), Slin_5473 (ADB41439.1, 188 aa)
- TrpD, Anthranilate phosphoribosyltransferase glycosyltransferase domain (COG0547; EC 2.4.2.18): Slin_5474 (ADB41440.1, 328 aa), Slin_5627 (ADB41592.1, 419 aa)
  N-(5-phospho-beta-D-ribosyl)anthranilate + diphosphate = 5-phospho-alpha-D-ribose 1-diphosphate + anthranilate
- TrpF, Phosphoribosylanthranilate isomerase (COG0135; EC 5.3.1.24): Slin_0371 (ADB36435.1, 220 aa), Slin_0951 (ADB37002.1, 211 aa), Slin_5476 (ADB41442.1, 214 aa)
  N-(5-phospho-beta-D-ribosyl)anthranilate = 1-(2-carboxyphenylamino)-1-deoxy-D-ribulose 5-phosphate
- TrpC, Indole-3-glycerol phosphate synthase (COG0134; EC 4.1.1.48): Slin_5475 (ADB41441.1, 269 aa)
  1-(2-carboxyphenylamino)-1-deoxy-D-ribulose 5-phosphate + H(+) = (1S,2R)-1-C-(indol-3-yl)glycerol 3-phosphate + CO2 + H2O
- TrpA, Tryptophan synthase alpha chain (COG0159; EC 4.2.1.20): Slin_5480 (ADB41446.1, 278 aa)
  (1S,2R)-1-C-(indol-3-yl)glycerol 3-phosphate + L-serine = D-glyceraldehyde 3-phosphate + L-tryptophan + H2O
- TrpB, Tryptophan synthase beta chain (COG0133; EC 4.2.1.20): Slin_5479 (ADB41445.1, 399 aa)
  (1S,2R)-1-C-(indol-3-yl)glycerol 3-phosphate + L-serine = D-glyceraldehyde 3-phosphate + L-tryptophan + H2O
Not found in this genome: AroG1 (COG0722), AroG2 (COG3200), AroD (COG0710), AroK2 (COG1685), AroH (COG4401), TrpB2 (COG1350)
